Pathway: Mycolic acid biosynthesis - Paenacidovorax monticola
KEGG pathway amon00074
Organism: Paenacidovorax monticola (Prokaryotes > Bacteria > Betaproteobacteria > Paenacidovorax)
The steps and any description are KEGG's general ones. This genome's genes are matched to them by orthology.
Class: Metabolism > Lipid metabolism

Mycolic acids are alpha-alkyl, beta-hydroxy long-chain fatty acids, which are essential components of the cell walls of mycobacteria and related bacteria such as Nocardia and Rhodococcus. The structures of mycolic acids are composed of a meromycolic chain and an alpha-branch. Functional groups and carbon chain lengths vary depending on the genus, species and strain levels of bacteria. Corynebacteria also synthesize mycolic acids, called corynomycolic acids, which are shorter and less modified than mycobacterial mycolic acids. In mycobacteria, the biosynthetic pathway starts with de novo synthesis and elongation of fatty acids by FAS I and FAS II, respectively. FAS II products undergo further elongation, desaturation and modification to produce meromycolic acids, while carboxylation of very-long-chain acyl-CoA further elongated by FAS I yields carboxyacyl-CoA (alpha-branch). Mycolic beta-ketoester formed by condensation of the activated meromycolic chain and the carboxylated acyl chain, upon reduction, leads to the mature mycolate, TMM (trehalose monomycolate). Mycolyltransferase (Ag85) then catalyzes the transfer of a mycolate from TMM to the cell wall arabinogalactan and to other TMMs to form mAGP and TDM (trehalose dimycolate), respectively.

Reactions:
- Acetyl-CoA => Malonyl-CoA. ATP + Acetyl-CoA + HCO3- <=> ADP + Orthophosphate + Malonyl-CoA (R00742, EC 6.4.1.2). Catalysed by acetyl-CoA/propionyl-CoA/long-chain acyl-CoA carboxylase, biotin carboxylase, biotin carboxyl carrier protein: H9L24_20580.
- Malonyl-CoA + Acyl-carrier protein => Malonyl-[acyl-carrier protein]. Malonyl-CoA + Acyl-carrier protein <=> CoA + Malonyl-[acyl-carrier protein] (R01626, EC 2.3.1.39). Catalysed by [acyl-carrier-protein] S-malonyltransferase: fabD (H9L24_09665).
- Very-long-chain acyl-CoA => Very-long-chain alpha-carboxyacyl-CoA. ATP + Very-long-chain acyl-CoA + HCO3- <=> ADP + Orthophosphate + Very-long-chain alpha-carboxyacyl-CoA (R13256, EC 6.4.1.-). Catalysed by acetyl-CoA/propionyl-CoA/long-chain acyl-CoA carboxylase, biotin carboxylase, biotin carboxyl carrier protein: H9L24_20580.
- Apo-[acyl-carrier protein] => Acyl-carrier protein. CoA + Apo-[acyl-carrier protein] <=> Adenosine 3',5'-bisphosphate + Acyl-carrier protein (R01625, EC 2.7.8.7). Catalysed by holo-[acyl-carrier protein] synthase: H9L24_09585.

Other genes on the map:
- acpP (H9L24_09655): acyl carrier protein [K02078]
- H9L24_15410: acyl carrier protein [K02078]
